L-isoleucine biosynthesis in Photobacterium ganghwense

Class: Amino-acid biosynthesis. Proteins placed by automatic annotation (unreviewed entries).

Sub-pathway: 2-oxobutanoate from L-threonine
Step 1 of 1: threonine ammonia-lyase (EC 4.3.1.19). Genes: ilvA (ABT57_22385, A0A0J1JS28)
  L-threonine = 2-oxobutanoate + NH4(+) [RHEA:22108]

Sub-pathway: L-isoleucine from 2-oxobutanoate
Step 1 of 4: acetolactate synthase (EC 2.2.1.6). Genes: ABT57_22365 (A0A0J1GZH3), ABT57_02895 (A0A0J1HHX0), ilvH (ABT57_02900, A0A0J1HHX2)
  2 pyruvate + H(+) = (2S)-2-acetolactate + CO2 [RHEA:25249]
Step 2 of 4: ketol-acid reductoisomerase (NADP(+)) (EC 1.1.1.86); ketol-acid reductoisomerase [NAD(P)(+)] (EC 1.1.1.383). Genes: ilvC (ABT57_20030, A0A0J1H2P6)
  (2R)-2,3-dihydroxy-3-methylbutanoate + NADP(+) = (2S)-2-acetolactate + NADPH + H(+) [RHEA:22068]
  (2R,3R)-2,3-dihydroxy-3-methylpentanoate + NADP(+) = (S)-2-ethyl-2-hydroxy-3-oxobutanoate + NADPH + H(+) [RHEA:13493]
Step 3 of 4: dihydroxy-acid dehydratase (EC 4.2.1.9). Genes: ilvD (ABT57_22380, A0A0J1GZE7)
  (2R)-2,3-dihydroxy-3-methylbutanoate = 3-methyl-2-oxobutanoate + H2O [RHEA:24809]
  (2R,3R)-2,3-dihydroxy-3-methylpentanoate = (S)-3-methyl-2-oxopentanoate + H2O [RHEA:27694]
Step 4 of 4: branched-chain-amino-acid transaminase (EC 2.6.1.42). Genes: ilvE (ABT57_22375, A0A0J1GZL1)
  L-isoleucine + 2-oxoglutarate = (S)-3-methyl-2-oxopentanoate + L-glutamate [RHEA:24801]
  L-leucine + 2-oxoglutarate = 4-methyl-2-oxopentanoate + L-glutamate [RHEA:18321]
  L-valine + 2-oxoglutarate = 3-methyl-2-oxobutanoate + L-glutamate [RHEA:24813]
